16S rRNA modification in Anaerococcus prevotii DSM 20548

Genome GCF_000024105.1 (Tissierellia); 9 of 16 orthologous groups present.

- RsmA, 16S rRNA A1518 and A1519 N6-dimethyltransferase RsmA/KsgA/DIM1 (COG0030; EC 2.1.1.182): APRE_RS07745 (WP_015778428.1, 280 aa)
- RsmB, 16S rRNA C967 or C1407 C5-methylase, RsmB/RsmF family (COG0144; EC 2.1.1.176): APRE_RS03465 (WP_015777613.1, 430 aa)
- RsmD, 16S rRNA G966 N2-methylase RsmD (COG0742; EC 2.1.1.171): APRE_RS05300 (WP_015777969.1, 187 aa)
- RsmG, 16S rRNA G527 N7-methylase RsmG (COG0357; EC 2.1.1.170): APRE_RS08835 (WP_015778645.1, 210 aa)
- RmsH, 16S rRNA C1402 N4-methylase RsmH (COG0275; EC 2.1.1.199): APRE_RS06140 (WP_015778130.1, 306 aa)
- RsmI, 16S rRNA C1402 (ribose-2'-O) methylase RsmI (COG0313; EC 2.1.1.198): APRE_RS05885 (WP_015778082.1, 272 aa)
- RimM, 16S rRNA maturation factor RimM (COG0806): APRE_RS06595 (WP_015778223.1, 162 aa)
- RsuA, 16S rRNA U516 or 23S rRNA U2605 pseudouridylate synthase RsuA (COG1187; EC 5.4.99.19): APRE_RS05225 (WP_015777954.1, 233 aa), APRE_RS07670 (WP_015778413.1, 232 aa)
- YbeY, 16S rRNA maturation RNase YbeY (COG0319): APRE_RS01790 (WP_015777294.1, 446 aa)
Not found in this genome: RsmC (COG2813), RsmE (COG1385), IMP4 (COG2136), Nop10 (COG2260), Tsr3 (COG2042), GAR1 (COG3277), RlmE (COG0293)
